Transport in Chlorella ohadii (part 6 of 8)
Subsystem of Chlorella Ohadii GEM (fayazsoleymani/c_ohadii_GEM), a genome-scale metabolic model of Chlorella ohadii. It holds 1734 reactions and 177 genes.
The model file names no subsystems; reactions are grouped by the subsystem or pathway that their identifiers have in BiGG, VMH, KEGG or MetaCyc, so a group may be only a fragment of its pathway.

reaction | equation | compartment | EC | gene rule | PMID
RXN-13565No1 | 4.10552e-05 prot_KAI7841917.1 [0] + pmet_RXN-13565 [0] -> NADP+ [cytoplasm] + 2 H2O [cytoplasm] + H+ [cytoplasm] + 2 nitric oxide [cytoplasm] + 2 L-citrulline [cytoplasm] | several | - | - | -
RXN-13565No2 | 6.25022e-05 prot_KAI7840338.1 [0] + pmet_RXN-13565 [0] -> NADP+ [cytoplasm] + 2 H2O [cytoplasm] + H+ [cytoplasm] + 2 nitric oxide [cytoplasm] + 2 L-citrulline [cytoplasm] | several | - | - | -
RXN-13565No3 | 1.82432e-05 prot_KAI7841210.1 [0] + pmet_RXN-13565 [0] -> NADP+ [cytoplasm] + 2 H2O [cytoplasm] + H+ [cytoplasm] + 2 nitric oxide [cytoplasm] + 2 L-citrulline [cytoplasm] | several | - | - | -
RXN-13565No4 | 2.70167e-05 prot_KAI7837984.1 [0] + pmet_RXN-13565 [0] -> NADP+ [cytoplasm] + 2 H2O [cytoplasm] + H+ [cytoplasm] + 2 nitric oxide [cytoplasm] + 2 L-citrulline [cytoplasm] | several | - | - | -
RXN-13565No5 | 3.22262e-05 prot_KAI7836192.1 [0] + pmet_RXN-13565 [0] -> NADP+ [cytoplasm] + 2 H2O [cytoplasm] + H+ [cytoplasm] + 2 nitric oxide [cytoplasm] + 2 L-citrulline [cytoplasm] | several | - | - | -
CARBODEHYDRAT-RXN_bNo1 | 1.78815e-05 prot_KAI7846013.1 [0] + pmet_CARBODEHYDRAT-RXN [boundary] -> | several | - | - | -
CARBODEHYDRAT-RXN_bNo2 | 1.09827e-05 prot_KAI7838875.1 [0] + pmet_CARBODEHYDRAT-RXN [boundary] -> | several | - | - | -
CARBODEHYDRAT-RXN_bNo3 | 1.63057e-05 prot_KAI7846014.1 [0] + pmet_CARBODEHYDRAT-RXN [boundary] -> | several | - | - | -
CARBODEHYDRAT-RXN_bNo4 | 1.7306e-05 prot_KAI7839446.1 [0] + pmet_CARBODEHYDRAT-RXN [boundary] -> | several | - | - | -
MALIC-NADP-RXNNo1 | 4.70331e-06 prot_KAI7837675.1 [0] + pmet_MALIC-NADP-RXN [0] -> pyruvate [mitochondrion] + NADPH [mitochondrion] + CO2 [mitochondrion] | several | - | - | -
MALIC-NADP-RXNNo2 | 4.19252e-06 prot_KAI7841211.1 [0] + pmet_MALIC-NADP-RXN [0] -> pyruvate [mitochondrion] + NADPH [mitochondrion] + CO2 [mitochondrion] | several | - | - | -
MALIC-NADP-RXNNo3 | 3.66341e-06 prot_KAI7844479.1 [0] + pmet_MALIC-NADP-RXN [0] -> pyruvate [mitochondrion] + NADPH [mitochondrion] + CO2 [mitochondrion] | several | - | - | -
MALIC-NADP-RXNNo4 | 2.79514e-06 prot_KAI7836950.1 [0] + pmet_MALIC-NADP-RXN [0] -> pyruvate [mitochondrion] + NADPH [mitochondrion] + CO2 [mitochondrion] | several | - | - | -
MALIC-NADP-RXNNo5 | 3.00937e-06 prot_KAI7837077.1 [0] + pmet_MALIC-NADP-RXN [0] -> pyruvate [mitochondrion] + NADPH [mitochondrion] + CO2 [mitochondrion] | several | - | - | -
4.3.1.17-RXNNo1 | 1.09322e-05 prot_KAI7838609.1 [0] + pmet_4.3.1.17-RXN [0] -> ammonium [cytoplasm] + pyruvate [cytoplasm] | several | - | - | -
4.3.1.17-RXNNo2 | 1.51677e-05 prot_KAI7840796.1 [0] + pmet_4.3.1.17-RXN [0] -> ammonium [cytoplasm] + pyruvate [cytoplasm] | several | - | - | -
4.3.1.17-RXNNo3 | 2.24011e-05 prot_KAI7841046.1 [0] + pmet_4.3.1.17-RXN [0] -> ammonium [cytoplasm] + pyruvate [cytoplasm] | several | - | - | -
25-DIOXOVALERATE-DEHYDROGENASE-RXNNo1 | 1.57343e-05 prot_KAI7845087.1 [0] + pmet_25-DIOXOVALERATE-DEHYDROGENASE-RXN [0] -> 2-oxoglutarate [cytoplasm] + NADPH [cytoplasm] + 2 H+ [cytoplasm] | several | - | - | -
25-DIOXOVALERATE-DEHYDROGENASE-RXNNo2 | 8.33643e-06 prot_KAI7843680.1 [0] + pmet_25-DIOXOVALERATE-DEHYDROGENASE-RXN [0] -> 2-oxoglutarate [cytoplasm] + NADPH [cytoplasm] + 2 H+ [cytoplasm] | several | - | - | -
25-DIOXOVALERATE-DEHYDROGENASE-RXNNo3 | 4.83573e-05 prot_KAI7843054.1 [0] + pmet_25-DIOXOVALERATE-DEHYDROGENASE-RXN [0] -> 2-oxoglutarate [cytoplasm] + NADPH [cytoplasm] + 2 H+ [cytoplasm] | several | - | - | -
25-DIOXOVALERATE-DEHYDROGENASE-RXNNo4 | 2.41508e-05 prot_KAI7838277.1 [0] + pmet_25-DIOXOVALERATE-DEHYDROGENASE-RXN [0] -> 2-oxoglutarate [cytoplasm] + NADPH [cytoplasm] + 2 H+ [cytoplasm] | several | - | - | -
METHYLISOCITRATE-LYASE-RXN_bNo1 | 9.1181e-06 prot_KAI7841087.1 [0] + pmet_METHYLISOCITRATE-LYASE-RXN [boundary] -> | several | - | - | -
METHYLISOCITRATE-LYASE-RXN_bNo2 | 7.12796e-06 prot_KAI7841086.1 [0] + pmet_METHYLISOCITRATE-LYASE-RXN [boundary] -> | several | - | - | -
RXN-14117No1 | 2.09885e-05 prot_KAI7843152.1 [0] + pmet_RXN-14117 [0] -> GTP [cytoplasm] + pyruvate [cytoplasm] | several | - | - | -
RXN-14117No2 | 1.46839e-05 prot_KAI7838140.1 [0] + pmet_RXN-14117 [0] -> GTP [cytoplasm] + pyruvate [cytoplasm] | several | - | - | -
RXN-14117No3 | 1.81338e-05 prot_KAI7844624.1 [0] + pmet_RXN-14117 [0] -> GTP [cytoplasm] + pyruvate [cytoplasm] | several | - | - | -
RXN-14117No4 | 1.26531e-05 prot_KAI7835500.1 [0] + pmet_RXN-14117 [0] -> GTP [cytoplasm] + pyruvate [cytoplasm] | several | - | - | -
RXN-14117No5 | 1.46826e-05 prot_KAI7835791.1 [0] + pmet_RXN-14117 [0] -> GTP [cytoplasm] + pyruvate [cytoplasm] | several | - | - | -
RXN-14117No6 | 2.03729e-05 prot_KAI7838787.1 [0] + pmet_RXN-14117 [0] -> GTP [cytoplasm] + pyruvate [cytoplasm] | several | - | - | -
ASPDECARBOX-RXNNo1 | 2.91975e-05 prot_KAI7839398.1 [0] + pmet_ASPDECARBOX-RXN [0] -> beta-alanine [cytoplasm] + CO2 [cytoplasm] | several | - | - | -
ASPDECARBOX-RXNNo2 | 3.17315e-05 prot_KAI7843098.1 [0] + pmet_ASPDECARBOX-RXN [0] -> beta-alanine [cytoplasm] + CO2 [cytoplasm] | several | - | - | -
NITRIC-OXIDE-SYNTHASE-RXNNo1 | 4.10552e-05 prot_KAI7841917.1 [0] + pmet_NITRIC-OXIDE-SYNTHASE-RXN [0] -> 3 NADP+ [cytoplasm] + 4 H2O [cytoplasm] + 2 nitric oxide [cytoplasm] + 2 L-citrulline [cytoplasm] | several | - | - | -
NITRIC-OXIDE-SYNTHASE-RXNNo2 | 6.0669e-05 prot_KAI7840338.1 [0] + pmet_NITRIC-OXIDE-SYNTHASE-RXN [0] -> 3 NADP+ [cytoplasm] + 4 H2O [cytoplasm] + 2 nitric oxide [cytoplasm] + 2 L-citrulline [cytoplasm] | several | - | - | -
NITRIC-OXIDE-SYNTHASE-RXNNo3 | 1.71887e-05 prot_KAI7841210.1 [0] + pmet_NITRIC-OXIDE-SYNTHASE-RXN [0] -> 3 NADP+ [cytoplasm] + 4 H2O [cytoplasm] + 2 nitric oxide [cytoplasm] + 2 L-citrulline [cytoplasm] | several | - | - | -
NITRIC-OXIDE-SYNTHASE-RXNNo4 | 2.70167e-05 prot_KAI7837984.1 [0] + pmet_NITRIC-OXIDE-SYNTHASE-RXN [0] -> 3 NADP+ [cytoplasm] + 4 H2O [cytoplasm] + 2 nitric oxide [cytoplasm] + 2 L-citrulline [cytoplasm] | several | - | - | -
NITRIC-OXIDE-SYNTHASE-RXNNo5 | 3.03635e-05 prot_KAI7836192.1 [0] + pmet_NITRIC-OXIDE-SYNTHASE-RXN [0] -> 3 NADP+ [cytoplasm] + 4 H2O [cytoplasm] + 2 nitric oxide [cytoplasm] + 2 L-citrulline [cytoplasm] | several | - | - | -
RXN-13564No1 | 3.75477e-05 prot_KAI7841917.1 [0] + pmet_RXN-13564 [0] -> 2 Nomega-hydroxy-L-arginine [cytoplasm] + 2 NADP+ [cytoplasm] + 2 H2O [cytoplasm] | several | - | - | -
RXN-13564No2 | 5.54857e-05 prot_KAI7840338.1 [0] + pmet_RXN-13564 [0] -> 2 Nomega-hydroxy-L-arginine [cytoplasm] + 2 NADP+ [cytoplasm] + 2 H2O [cytoplasm] | several | - | - | -
RXN-13564No3 | 1.61952e-05 prot_KAI7841210.1 [0] + pmet_RXN-13564 [0] -> 2 Nomega-hydroxy-L-arginine [cytoplasm] + 2 NADP+ [cytoplasm] + 2 H2O [cytoplasm] | several | - | - | -
RXN-13564No4 | 2.70167e-05 prot_KAI7837984.1 [0] + pmet_RXN-13564 [0] -> 2 Nomega-hydroxy-L-arginine [cytoplasm] + 2 NADP+ [cytoplasm] + 2 H2O [cytoplasm] | several | - | - | -
RXN-13564No5 | 2.86085e-05 prot_KAI7836192.1 [0] + pmet_RXN-13564 [0] -> 2 Nomega-hydroxy-L-arginine [cytoplasm] + 2 NADP+ [cytoplasm] + 2 H2O [cytoplasm] | several | - | - | -
SERINE--GLYOXYLATE-AMINOTRANSFERASE-RXNNo1 | 5.86548e-06 prot_KAI7845829.1 [0] + pmet_SERINE--GLYOXYLATE-AMINOTRANSFERASE-RXN [0] -> Glycine [thylakoidPlastid] + Hydroxypyruvate [thylakoidPlastid] | several | - | - | -
tRXN_OH-PYR_th_mi | Hydroxypyruvate [thylakoidPlastid] -> Hydroxypyruvate [mitochondrion] | several | - | - | - Closed in the default model.
SERINE--GLYOXYLATE-AMINOTRANSFERASE-RXNNo2 | 2.24011e-05 prot_KAI7845835.1 [0] + pmet_SERINE--GLYOXYLATE-AMINOTRANSFERASE-RXN [0] -> Glycine [thylakoidPlastid] + Hydroxypyruvate [thylakoidPlastid] | several | - | - | -
SERINE--GLYOXYLATE-AMINOTRANSFERASE-RXN_bNo1 | 5.86548e-06 prot_KAI7845829.1 [0] + pmet_SERINE--GLYOXYLATE-AMINOTRANSFERASE-RXN [boundary] -> | several | - | - | -
SERINE--GLYOXYLATE-AMINOTRANSFERASE-RXN_bNo2 | 2.30779e-05 prot_KAI7845835.1 [0] + pmet_SERINE--GLYOXYLATE-AMINOTRANSFERASE-RXN [boundary] -> | several | - | - | -
CARBOXYCYCLOHEXADIENYL-DEHYDRATASE-RXNNo1 | 0.00011676 prot_KAI7844967.1 [0] + pmet_CARBOXYCYCLOHEXADIENYL-DEHYDRATASE-RXN [0] -> H2O [chloroplast] + CO2 [chloroplast] + L-phenylalanine [chloroplast] | several | - | - | -
CARBOXYCYCLOHEXADIENYL-DEHYDRATASE-RXNNo2 | 0.000140005 prot_KAI7844968.1 [0] + pmet_CARBOXYCYCLOHEXADIENYL-DEHYDRATASE-RXN [0] -> H2O [chloroplast] + CO2 [chloroplast] + L-phenylalanine [chloroplast] | several | - | - | -
RXN-10814_bNo1 | 3.41762e-06 prot_KAI7843901.1 [0] + pmet_RXN-10814 [boundary] -> | several | - | - | -
RXN-10814_bNo2 | 1.68327e-06 prot_KAI7841624.1 [0] + pmet_RXN-10814 [boundary] -> | several | - | - | -
RXN-10814_bNo3 | 2.61902e-06 prot_KAI7842681.1 [0] + pmet_RXN-10814 [boundary] -> | several | - | - | -
RXN-10814_bNo4 | 2.00737e-06 prot_KAI7836238.1 [0] + pmet_RXN-10814 [boundary] -> | several | - | - | -
RXN-10814_bNo5 | 5.67909e-06 prot_KAI7844946.1 [0] + pmet_RXN-10814 [boundary] -> | several | - | - | -
RXN-10814_bNo6 | 1.03631e-06 prot_KAI7840509.1 [0] + pmet_RXN-10814 [boundary] -> | several | - | - | -
SUCCSEMIALDDEHYDROG-RXNNo1 | 8.09192e-06 prot_KAI7843680.1 [0] + pmet_SUCCSEMIALDDEHYDROG-RXN [0] -> 2 H+ [mitochondrion] + NADPH [mitochondrion] + succinate [mitochondrion] | several | - | - | -
SUCCSEMIALDDEHYDROG-RXNNo2 | 2.04631e-05 prot_KAI7841070.1 [0] + pmet_SUCCSEMIALDDEHYDROG-RXN [0] -> 2 H+ [mitochondrion] + NADPH [mitochondrion] + succinate [mitochondrion] | several | - | - | -
RXN-14120No1 | 9.5346e-06 prot_KAI7845218.1 [0] + pmet_RXN-14120 [0] -> ITP [cytoplasm] + ADP [cytoplasm] | several | - | - | -
RXN-14120No2 | 2.37363e-05 prot_KAI7840054.1 [0] + pmet_RXN-14120 [0] -> ITP [cytoplasm] + ADP [cytoplasm] | several | - | - | -
RXN-14120No3 | 1.27033e-05 prot_KAI7844367.1 [0] + pmet_RXN-14120 [0] -> ITP [cytoplasm] + ADP [cytoplasm] | several | - | - | -
RXN-14120_bNo1 | 1.28401e-05 prot_KAI7845218.1 [0] + pmet_RXN-14120 [boundary] -> | several | - | - | -
RXN-14120_bNo2 | 2.71282e-05 prot_KAI7840054.1 [0] + pmet_RXN-14120 [boundary] -> | several | - | - | -
RXN-14120_bNo3 | 1.84234e-05 prot_KAI7844367.1 [0] + pmet_RXN-14120 [boundary] -> | several | - | - | -
TYROSINE-AMINOTRANSFERASE-RXN_bNo1 | 3.62728e-06 prot_KAI7843901.1 [0] + pmet_TYROSINE-AMINOTRANSFERASE-RXN [boundary] -> | several | - | - | -
TYROSINE-AMINOTRANSFERASE-RXN_bNo2 | 1.73413e-06 prot_KAI7841624.1 [0] + pmet_TYROSINE-AMINOTRANSFERASE-RXN [boundary] -> | several | - | - | -
TYROSINE-AMINOTRANSFERASE-RXN_bNo3 | 2.39526e-06 prot_KAI7842681.1 [0] + pmet_TYROSINE-AMINOTRANSFERASE-RXN [boundary] -> | several | - | - | -
TYROSINE-AMINOTRANSFERASE-RXN_bNo4 | 2.06803e-06 prot_KAI7836238.1 [0] + pmet_TYROSINE-AMINOTRANSFERASE-RXN [boundary] -> | several | - | - | -
TYROSINE-AMINOTRANSFERASE-RXN_bNo5 | 5.8507e-06 prot_KAI7844946.1 [0] + pmet_TYROSINE-AMINOTRANSFERASE-RXN [boundary] -> | several | - | - | -
TYROSINE-AMINOTRANSFERASE-RXN_bNo6 | 1.06762e-06 prot_KAI7840509.1 [0] + pmet_TYROSINE-AMINOTRANSFERASE-RXN [boundary] -> | several | - | - | -
TYROSINE-DECARBOXYLASE-RXNNo1 | 0.000118299 prot_KAI7835366.1 [0] + pmet_TYROSINE-DECARBOXYLASE-RXN [0] -> CO2 [cytoplasm] + tyramine [cytoplasm] | several | - | - | -
TYROSINE-DECARBOXYLASE-RXNNo2 | 6.94114e-05 prot_KAI7846406.1 [0] + pmet_TYROSINE-DECARBOXYLASE-RXN [0] -> CO2 [cytoplasm] + tyramine [cytoplasm] | several | - | - | -
LCYSDESULF-RXNNo1 | 2.91975e-05 prot_KAI7839042.1 [0] + pmet_LCYSDESULF-RXN [0] -> ammonium [cytoplasm] + hydrogen sulfide [cytoplasm] + pyruvate [cytoplasm] | several | - | - | -
LCYSDESULF-RXNNo2 | 6.94303e-05 prot_KAI7845889.1 [0] + pmet_LCYSDESULF-RXN [0] -> ammonium [cytoplasm] + hydrogen sulfide [cytoplasm] + pyruvate [cytoplasm] | several | - | - | -
LCYSDESULF-RXNNo3 | 4.50404e-05 prot_KAI7842492.1 [0] + pmet_LCYSDESULF-RXN [0] -> ammonium [cytoplasm] + hydrogen sulfide [cytoplasm] + pyruvate [cytoplasm] | several | - | - | -
LCYSDESULF-RXNNo4 | 1.75131e-05 prot_KAI7840160.1 [0] + pmet_LCYSDESULF-RXN [0] -> ammonium [cytoplasm] + hydrogen sulfide [cytoplasm] + pyruvate [cytoplasm] | several | - | - | -
LCYSDESULF-RXNNo5 | 2.16801e-05 prot_KAI7841107.1 [0] + pmet_LCYSDESULF-RXN [0] -> ammonium [cytoplasm] + hydrogen sulfide [cytoplasm] + pyruvate [cytoplasm] | several | - | - | -
LCYSDESULF-RXNNo6 | 2.85314e-05 prot_KAI7841270.1 [0] + pmet_LCYSDESULF-RXN [0] -> ammonium [cytoplasm] + hydrogen sulfide [cytoplasm] + pyruvate [cytoplasm] | several | - | - | -
LCYSDESULF-RXNNo7 | 5.22691e-05 prot_KAI7841308.1 [0] + pmet_LCYSDESULF-RXN [0] -> ammonium [cytoplasm] + hydrogen sulfide [cytoplasm] + pyruvate [cytoplasm] | several | - | - | -
NITRATE-REDUCTASE-NADH-RXNNo1 | 9.31495e-07 prot_KAI7840579.1 [0] + pmet_NITRATE-REDUCTASE-NADH-RXN [0] -> NAD+ [cytoplasm] + nitrite [cytoplasm] + H2O [cytoplasm] | several | - | - | -
NITRATE-REDUCTASE-NADH-RXNNo2 | 5.88386e-06 prot_KAI7840931.1 [0] + pmet_NITRATE-REDUCTASE-NADH-RXN [0] -> NAD+ [cytoplasm] + nitrite [cytoplasm] + H2O [cytoplasm] | several | - | - | -
NITRATE-REDUCTASE-NADPH-RXNNo1 | 9.97326e-07 prot_KAI7840579.1 [0] + pmet_NITRATE-REDUCTASE-NADPH-RXN [0] -> NADP+ [cytoplasm] + nitrite [cytoplasm] + H2O [cytoplasm] | several | - | - | -
NITRATE-REDUCTASE-NADPH-RXNNo2 | 6.29969e-06 prot_KAI7840931.1 [0] + pmet_NITRATE-REDUCTASE-NADPH-RXN [0] -> NADP+ [cytoplasm] + nitrite [cytoplasm] + H2O [cytoplasm] | several | - | - | -
RXN-15130No1 | 2.37054e-05 prot_KAI7839042.1 [0] + pmet_RXN-15130 [0] -> 2-oxobutanoate [cytoplasm] + ammonium [cytoplasm] + L-cysteine [cytoplasm] | several | - | - | -
RXN-15130No2 | 1.80423e-05 prot_KAI7840160.1 [0] + pmet_RXN-15130 [0] -> 2-oxobutanoate [cytoplasm] + ammonium [cytoplasm] + L-cysteine [cytoplasm] | several | - | - | -
RXN-15130No3 | 1.47228e-05 prot_KAI7841107.1 [0] + pmet_RXN-15130 [0] -> 2-oxobutanoate [cytoplasm] + ammonium [cytoplasm] + L-cysteine [cytoplasm] | several | - | - | -
GLYCEROL-2-DEHYDROGENASE-NADP+-RXNNo1 | 1.50466e-05 prot_KAI7840058.1 [0] + pmet_GLYCEROL-2-DEHYDROGENASE-NADP+-RXN [0] -> NADPH [cytoplasm] + H+ [cytoplasm] + dihydroxyacetone [cytoplasm] | several | - | - | -
GLYCEROL-2-DEHYDROGENASE-NADP+-RXNNo2 | 1.98823e-05 prot_KAI7845401.1 [0] + pmet_GLYCEROL-2-DEHYDROGENASE-NADP+-RXN [0] -> NADPH [cytoplasm] + H+ [cytoplasm] + dihydroxyacetone [cytoplasm] | several | - | - | -
GLYCEROL-2-DEHYDROGENASE-NADP+-RXNNo3 | 5.30387e-05 prot_KAI7842709.1 [0] + pmet_GLYCEROL-2-DEHYDROGENASE-NADP+-RXN [0] -> NADPH [cytoplasm] + H+ [cytoplasm] + dihydroxyacetone [cytoplasm] | several | - | - | -
GLYCEROL-DEHYDROGENASE-NADP+-RXNNo1 | 1.85327e-05 prot_KAI7840058.1 [0] + pmet_GLYCEROL-DEHYDROGENASE-NADP+-RXN [0] -> D-glyceraldehyde [cytoplasm] + NADPH [cytoplasm] + H+ [cytoplasm] | several | - | - | -
GLYCEROL-DEHYDROGENASE-NADP+-RXNNo2 | 8.65746e-05 prot_KAI7845264.1 [0] + pmet_GLYCEROL-DEHYDROGENASE-NADP+-RXN [0] -> D-glyceraldehyde [cytoplasm] + NADPH [cytoplasm] + H+ [cytoplasm] | several | - | - | -
GLYCEROL-DEHYDROGENASE-NADP+-RXNNo3 | 2.44888e-05 prot_KAI7845401.1 [0] + pmet_GLYCEROL-DEHYDROGENASE-NADP+-RXN [0] -> D-glyceraldehyde [cytoplasm] + NADPH [cytoplasm] + H+ [cytoplasm] | several | - | - | -
GLYCEROL-DEHYDROGENASE-NADP+-RXNNo4 | 3.84371e-05 prot_KAI7837710.1 [0] + pmet_GLYCEROL-DEHYDROGENASE-NADP+-RXN [0] -> D-glyceraldehyde [cytoplasm] + NADPH [cytoplasm] + H+ [cytoplasm] | several | - | - | -
GLYCEROL-DEHYDROGENASE-NADP+-RXNNo5 | 3.45213e-05 prot_KAI7845228.1 [0] + pmet_GLYCEROL-DEHYDROGENASE-NADP+-RXN [0] -> D-glyceraldehyde [cytoplasm] + NADPH [cytoplasm] + H+ [cytoplasm] | several | - | - | -
GLYCEROL-DEHYDROGENASE-NADP+-RXN_bNo1 | 1.56547e-05 prot_KAI7840058.1 [0] + pmet_GLYCEROL-DEHYDROGENASE-NADP+-RXN [boundary] -> | several | - | - | -
GLYCEROL-DEHYDROGENASE-NADP+-RXN_bNo2 | 0.000114093 prot_KAI7845264.1 [0] + pmet_GLYCEROL-DEHYDROGENASE-NADP+-RXN [boundary] -> | several | - | - | -
GLYCEROL-DEHYDROGENASE-NADP+-RXN_bNo3 | 2.30733e-05 prot_KAI7845401.1 [0] + pmet_GLYCEROL-DEHYDROGENASE-NADP+-RXN [boundary] -> | several | - | - | -
GLYCEROL-DEHYDROGENASE-NADP+-RXN_bNo4 | 2.61024e-05 prot_KAI7837710.1 [0] + pmet_GLYCEROL-DEHYDROGENASE-NADP+-RXN [boundary] -> | several | - | - | -
GLYCEROL-DEHYDROGENASE-NADP+-RXN_bNo5 | 2.56332e-05 prot_KAI7845228.1 [0] + pmet_GLYCEROL-DEHYDROGENASE-NADP+-RXN [boundary] -> | several | - | - | -
RXN-14192No1 | 1.46839e-05 prot_KAI7843152.1 [0] + pmet_RXN-14192 [0] -> dATP [cytoplasm] + pyruvate [cytoplasm] | several | - | - | -
RXN-14192No2 | 1.06147e-05 prot_KAI7838140.1 [0] + pmet_RXN-14192 [0] -> dATP [cytoplasm] + pyruvate [cytoplasm] | several | - | - | -
RXN-14192No3 | 1.1637e-05 prot_KAI7844624.1 [0] + pmet_RXN-14192 [0] -> dATP [cytoplasm] + pyruvate [cytoplasm] | several | - | - | -
RXN-14192No4 | 9.39536e-06 prot_KAI7835500.1 [0] + pmet_RXN-14192 [0] -> dATP [cytoplasm] + pyruvate [cytoplasm] | several | - | - | -
RXN-14192No5 | 1.02722e-05 prot_KAI7835791.1 [0] + pmet_RXN-14192 [0] -> dATP [cytoplasm] + pyruvate [cytoplasm] | several | - | - | -
RXN-14192No6 | 1.3469e-05 prot_KAI7838787.1 [0] + pmet_RXN-14192 [0] -> dATP [cytoplasm] + pyruvate [cytoplasm] | several | - | - | -
RXN-12565_bNo1 | 3.38014e-05 prot_KAI7840879.1 [0] + pmet_RXN-12565 [boundary] -> | several | - | - | -
RXN-12565_bNo2 | 5.96497e-05 prot_KAI7844021.1 [0] + pmet_RXN-12565 [boundary] -> | several | - | - | -
RXN-12565_bNo3 | 3.4815e-05 prot_KAI7840880.1 [0] + pmet_RXN-12565 [boundary] -> | several | - | - | -
RXN-12565_bNo4 | 3.79719e-05 prot_KAI7842236.1 [0] + pmet_RXN-12565 [boundary] -> | several | - | - | -
RXN-12565_bNo5 | 5.12644e-05 prot_KAI7843662.1 [0] + pmet_RXN-12565 [boundary] -> | several | - | - | -
RXN-12565_bNo6 | 2.90511e-05 prot_KAI7843663.1 [0] + pmet_RXN-12565 [boundary] -> | several | - | - | -
RXN-10952No1 | 8.78411e-05 prot_KAI7843873.1 [0] + pmet_RXN-10952 [0] -> phosphate [chloroplast] + myo-inositol [chloroplast] | several | - | - | -
RXN-10952No2 | 7.30369e-06 prot_KAI7844648.1 [0] + pmet_RXN-10952 [0] -> phosphate [chloroplast] + myo-inositol [chloroplast] | several | - | - | -
RXN-10952No3 | 9.18625e-06 prot_KAI7839287.1 [0] + pmet_RXN-10952 [0] -> phosphate [chloroplast] + myo-inositol [chloroplast] | several | - | - | -
2-ISOPROPYLMALATESYN-RXNNo1 | 7.5446e-06 prot_KAI7837049.1 [0] + pmet_2-ISOPROPYLMALATESYN-RXN [0] -> (2S)-2-isopropylmalate [cytoplasm] + CoA [cytoplasm] + H+ [cytoplasm] | several | - | - | -
2-ISOPROPYLMALATESYN-RXNNo2 | 2.68299e-05 prot_KAI7837048.1 [0] + pmet_2-ISOPROPYLMALATESYN-RXN [0] -> (2S)-2-isopropylmalate [cytoplasm] + CoA [cytoplasm] + H+ [cytoplasm] | several | - | - | -
2-ISOPROPYLMALATESYN-RXNNo3 | 1.86376e-05 prot_KAI7837050.1 [0] + pmet_2-ISOPROPYLMALATESYN-RXN [0] -> (2S)-2-isopropylmalate [cytoplasm] + CoA [cytoplasm] + H+ [cytoplasm] | several | - | - | -
2-ISOPROPYLMALATESYN-RXNNo4 | 3.73487e-05 prot_KAI7845120.1 [0] + pmet_2-ISOPROPYLMALATESYN-RXN [0] -> (2S)-2-isopropylmalate [cytoplasm] + CoA [cytoplasm] + H+ [cytoplasm] | several | - | - | -
RXN490-3641No1 | 1.43331e-05 prot_KAI7835426.1 [0] + pmet_RXN490-3641 [0] -> CO2 [cytoplasm] + succinate [cytoplasm] + trans-4-hydroxy-L-proline [cytoplasm] | several | - | - | -
RXN490-3641No2 | 2.7591e-05 prot_KAI7841722.1 [0] + pmet_RXN490-3641 [0] -> CO2 [cytoplasm] + succinate [cytoplasm] + trans-4-hydroxy-L-proline [cytoplasm] | several | - | - | -
RXN490-3641No3 | 3.00797e-05 prot_KAI7844137.1 [0] + pmet_RXN490-3641 [0] -> CO2 [cytoplasm] + succinate [cytoplasm] + trans-4-hydroxy-L-proline [cytoplasm] | several | - | - | -
RXN490-3641No4 | 3.95064e-05 prot_KAI7842228.1 [0] + pmet_RXN490-3641 [0] -> CO2 [cytoplasm] + succinate [cytoplasm] + trans-4-hydroxy-L-proline [cytoplasm] | several | - | - | -
RXN490-3641No5 | 2.97075e-05 prot_KAI7845460.1 [0] + pmet_RXN490-3641 [0] -> CO2 [cytoplasm] + succinate [cytoplasm] + trans-4-hydroxy-L-proline [cytoplasm] | several | - | - | -
RXN490-3641No6 | 2.1744e-05 prot_KAI7843569.1 [0] + pmet_RXN490-3641 [0] -> CO2 [cytoplasm] + succinate [cytoplasm] + trans-4-hydroxy-L-proline [cytoplasm] | several | - | - | -
RXN490-3641No7 | 4.71498e-05 prot_KAI7843911.1 [0] + pmet_RXN490-3641 [0] -> CO2 [cytoplasm] + succinate [cytoplasm] + trans-4-hydroxy-L-proline [cytoplasm] | several | - | - | -
RXN490-3641No8 | 1.66169e-05 prot_KAI7835432.1 [0] + pmet_RXN490-3641 [0] -> CO2 [cytoplasm] + succinate [cytoplasm] + trans-4-hydroxy-L-proline [cytoplasm] | several | - | - | -
RXN490-3641No9 | 5.31121e-05 prot_KAI7836362.1 [0] + pmet_RXN490-3641 [0] -> CO2 [cytoplasm] + succinate [cytoplasm] + trans-4-hydroxy-L-proline [cytoplasm] | several | - | - | -
RXN490-3641No10 | 1.47228e-05 prot_KAI7843720.1 [0] + pmet_RXN490-3641 [0] -> CO2 [cytoplasm] + succinate [cytoplasm] + trans-4-hydroxy-L-proline [cytoplasm] | several | - | - | -
RXN-9384No1 | 1.86818e-05 prot_KAI7839042.1 [0] + pmet_RXN-9384 [0] -> L-homocysteine [cytoplasm] + succinate [cytoplasm] + H+ [cytoplasm] | several | - | - | -
RXN-9384No2 | 1.60169e-05 prot_KAI7840160.1 [0] + pmet_RXN-9384 [0] -> L-homocysteine [cytoplasm] + succinate [cytoplasm] + H+ [cytoplasm] | several | - | - | -
RXN-9384No3 | 9.76492e-06 prot_KAI7841107.1 [0] + pmet_RXN-9384 [0] -> L-homocysteine [cytoplasm] + succinate [cytoplasm] + H+ [cytoplasm] | several | - | - | -
RXN-9384_bNo1 | 1.70857e-05 prot_KAI7839042.1 [0] + pmet_RXN-9384 [boundary] -> | several | - | - | -
RXN-9384_bNo2 | 1.42188e-05 prot_KAI7840160.1 [0] + pmet_RXN-9384 [boundary] -> | several | - | - | -
RXN-9384_bNo3 | 1.12625e-05 prot_KAI7841107.1 [0] + pmet_RXN-9384 [boundary] -> | several | - | - | -
RXN-8773No1 | 1.56547e-05 prot_KAI7840058.1 [0] + pmet_RXN-8773 [0] -> NADP+ [cytoplasm] + xylitol [cytoplasm] | several | - | - | -
RXN-8773No2 | 0.000107498 prot_KAI7845264.1 [0] + pmet_RXN-8773 [0] -> NADP+ [cytoplasm] + xylitol [cytoplasm] | several | - | - | -
RXN-8773No3 | 2.30733e-05 prot_KAI7845401.1 [0] + pmet_RXN-8773 [0] -> NADP+ [cytoplasm] + xylitol [cytoplasm] | several | - | - | -
RXN-8773No4 | 2.97471e-05 prot_KAI7845228.1 [0] + pmet_RXN-8773 [0] -> NADP+ [cytoplasm] + xylitol [cytoplasm] | several | - | - | -
ETHANOLAMINE-KINASE-RXNNo1 | 3.94375e-05 prot_KAI7844619.1 [0] + pmet_ETHANOLAMINE-KINASE-RXN [0] -> H+ [cytoplasm] + ADP [cytoplasm] + O-phosphoethanolamine [cytoplasm] | several | - | - | -
tRXN_PHOSPHORYL-ETHANOLAMINE_cy_mi | O-phosphoethanolamine [cytoplasm] -> O-phosphoethanolamine [mitochondrion] | several | - | - | -
ETHANOLAMINE-KINASE-RXNNo2 | 5.79028e-05 prot_KAI7845556.1 [0] + pmet_ETHANOLAMINE-KINASE-RXN [0] -> H+ [cytoplasm] + ADP [cytoplasm] + O-phosphoethanolamine [cytoplasm] | several | - | - | -
RXN-14160No1 | 0.000130316 prot_KAI7836303.1 [0] + pmet_RXN-14160 [0] -> sn-glycerol 3-phosphate [cytoplasm] + H+ [cytoplasm] + ethanolamine [cytoplasm] | several | - | - | -
tRXN_GLYCEROL-3P_cy_en | sn-glycerol 3-phosphate [cytoplasm] -> sn-glycerol 3-phosphate [endoplasmicReticulum] | several | - | - | -
tRXN_GLYCEROL-3P_cy_ch | sn-glycerol 3-phosphate [cytoplasm] -> sn-glycerol 3-phosphate [chloroplast] | several | - | - | -
RXN-14160No2 | 1.51677e-05 prot_KAI7840588.1 [0] + pmet_RXN-14160 [0] -> sn-glycerol 3-phosphate [cytoplasm] + H+ [cytoplasm] + ethanolamine [cytoplasm] | several | - | - | -
RXN-14160No3 | 5.8507e-06 prot_KAI7840589.1 [0] + pmet_RXN-14160 [0] -> sn-glycerol 3-phosphate [cytoplasm] + H+ [cytoplasm] + ethanolamine [cytoplasm] | several | - | - | -
RXN-1101No1 | 4.07021e-05 prot_KAI7838215.1 [0] + pmet_RXN-1101 [0] -> CoA [cytoplasm] + 4-coumaraldehyde [cytoplasm] + NADP+ [cytoplasm] | several | - | - | -
RXN-1101No2 | 3.06903e-05 prot_KAI7843560.1 [0] + pmet_RXN-1101 [0] -> CoA [cytoplasm] + 4-coumaraldehyde [cytoplasm] + NADP+ [cytoplasm] | several | - | - | -
RXN0-5292No1 | 6.57712e-05 prot_KAI7843779.1 [0] + pmet_RXN0-5292 [0] -> 2'-deoxycytidine [cytoplasm] + phosphate [cytoplasm] | several | - | - | -
RXN0-5292No2 | 2.10442e-05 prot_KAI7841551.1 [0] + pmet_RXN0-5292 [0] -> 2'-deoxycytidine [cytoplasm] + phosphate [cytoplasm] | several | - | - | -
RXN0-5292No3 | 4.34433e-06 prot_KAI7841826.1 [0] + pmet_RXN0-5292 [0] -> 2'-deoxycytidine [cytoplasm] + phosphate [cytoplasm] | several | - | - | -
RXN0-5292No4 | 4.9895e-05 prot_KAI7840876.1 [0] + pmet_RXN0-5292 [0] -> 2'-deoxycytidine [cytoplasm] + phosphate [cytoplasm] | several | - | - | -
RXN0-5292No5 | 4.34433e-06 prot_KAI7843965.1 [0] + pmet_RXN0-5292 [0] -> 2'-deoxycytidine [cytoplasm] + phosphate [cytoplasm] | several | - | - | -
CYSTAUR-RXNNo1 | 2.91975e-05 prot_KAI7839398.1 [0] + pmet_CYSTAUR-RXN [0] -> CO2 [cytoplasm] + taurine [cytoplasm] | several | - | - | -
CYSTAUR-RXNNo2 | 3.08008e-05 prot_KAI7843098.1 [0] + pmet_CYSTAUR-RXN [0] -> CO2 [cytoplasm] + taurine [cytoplasm] | several | - | - | -
RXN-8772_bNo1 | 1.56547e-05 prot_KAI7840058.1 [0] + pmet_RXN-8772 [boundary] -> | several | - | - | -
RXN-8772_bNo2 | 0.000107498 prot_KAI7845264.1 [0] + pmet_RXN-8772 [boundary] -> | several | - | - | -
RXN-8772_bNo3 | 2.30733e-05 prot_KAI7845401.1 [0] + pmet_RXN-8772 [boundary] -> | several | - | - | -
RXN-8772_bNo4 | 2.97471e-05 prot_KAI7845228.1 [0] + pmet_RXN-8772 [boundary] -> | several | - | - | -
SEDOBISALDOL-RXNNo1 | 1.16028e-05 prot_KAI7844816.1 [0] + pmet_SEDOBISALDOL-RXN [0] -> D-sedoheptulose 1,7-bisphosphate [chloroplast] | several | - | - | -
SEDOBISALDOL-RXNNo2 | 3.2258e-06 prot_KAI7838012.1 [0] + pmet_SEDOBISALDOL-RXN [0] -> D-sedoheptulose 1,7-bisphosphate [chloroplast] | several | - | - | -
SEDOBISALDOL-RXNNo3 | 2.46764e-06 prot_KAI7838013.1 [0] + pmet_SEDOBISALDOL-RXN [0] -> D-sedoheptulose 1,7-bisphosphate [chloroplast] | several | - | - | -
SEDOBISALDOL-RXNNo4 | 6.99485e-06 prot_KAI7840511.1 [0] + pmet_SEDOBISALDOL-RXN [0] -> D-sedoheptulose 1,7-bisphosphate [chloroplast] | several | - | - | -
SEDOBISALDOL-RXNNo5 | 3.41585e-05 prot_KAI7840764.1 [0] + pmet_SEDOBISALDOL-RXN [0] -> D-sedoheptulose 1,7-bisphosphate [chloroplast] | several | - | - | -
SEDOBISALDOL-RXN_bNo1 | 1.70857e-05 prot_KAI7844816.1 [0] + pmet_SEDOBISALDOL-RXN [boundary] -> | several | - | - | -
SEDOBISALDOL-RXN_bNo2 | 7.94426e-06 prot_KAI7838012.1 [0] + pmet_SEDOBISALDOL-RXN [boundary] -> | several | - | - | -
SEDOBISALDOL-RXN_bNo3 | 6.59055e-06 prot_KAI7838013.1 [0] + pmet_SEDOBISALDOL-RXN [boundary] -> | several | - | - | -
SEDOBISALDOL-RXN_bNo4 | 8.87578e-06 prot_KAI7840511.1 [0] + pmet_SEDOBISALDOL-RXN [boundary] -> | several | - | - | -
SEDOBISALDOL-RXN_bNo5 | 4.20725e-05 prot_KAI7840764.1 [0] + pmet_SEDOBISALDOL-RXN [boundary] -> | several | - | - | -
RXN-14207No1 | 1.51276e-05 prot_KAI7843152.1 [0] + pmet_RXN-14207 [0] -> dGTP [cytoplasm] + pyruvate [cytoplasm] | several | - | - | -
RXN-14207No2 | 1.09354e-05 prot_KAI7838140.1 [0] + pmet_RXN-14207 [0] -> dGTP [cytoplasm] + pyruvate [cytoplasm] | several | - | - | -
RXN-14207No3 | 1.19887e-05 prot_KAI7844624.1 [0] + pmet_RXN-14207 [0] -> dGTP [cytoplasm] + pyruvate [cytoplasm] | several | - | - | -
RXN-14207No4 | 9.67925e-06 prot_KAI7835500.1 [0] + pmet_RXN-14207 [0] -> dGTP [cytoplasm] + pyruvate [cytoplasm] | several | - | - | -
RXN-14207No5 | 1.05826e-05 prot_KAI7835791.1 [0] + pmet_RXN-14207 [0] -> dGTP [cytoplasm] + pyruvate [cytoplasm] | several | - | - | -
RXN-14207No6 | 1.3876e-05 prot_KAI7838787.1 [0] + pmet_RXN-14207 [0] -> dGTP [cytoplasm] + pyruvate [cytoplasm] | several | - | - | -
RXN-10747No1 | 1.307e-05 prot_KAI7839245.1 [0] + pmet_RXN-10747 [0] -> 4-aminobutanal [cytoplasm] + propane-1,3-diamine [cytoplasm] + hydrogen peroxide [cytoplasm] | several | - | - | -
RXN-10747No2 | 1.86654e-05 prot_KAI7844576.1 [0] + pmet_RXN-10747 [0] -> 4-aminobutanal [cytoplasm] + propane-1,3-diamine [cytoplasm] + hydrogen peroxide [cytoplasm] | several | - | - | -
RXN-10747No3 | 6.14549e-05 prot_KAI7845407.1 [0] + pmet_RXN-10747 [0] -> 4-aminobutanal [cytoplasm] + propane-1,3-diamine [cytoplasm] + hydrogen peroxide [cytoplasm] | several | - | - | -
2-KETO-ADIPATE-DEHYDROG-RXNNo1 | 3.13105e-05 prot_KAI7843659.1 [0] + pmet_2-KETO-ADIPATE-DEHYDROG-RXN [0] -> CO2 [cytoplasm] + glutaryl-CoA [cytoplasm] + NADH [cytoplasm] | several | - | - | -
2-KETO-ADIPATE-DEHYDROG-RXNNo2 | 2.37124e-05 prot_KAI7838140.1 [0] + pmet_2-KETO-ADIPATE-DEHYDROG-RXN [0] -> CO2 [cytoplasm] + glutaryl-CoA [cytoplasm] + NADH [cytoplasm] | several | - | - | -
2-KETO-ADIPATE-DEHYDROG-RXNNo3 | 1.62925e-05 prot_KAI7839906.1 [0] + pmet_2-KETO-ADIPATE-DEHYDROG-RXN [0] -> CO2 [cytoplasm] + glutaryl-CoA [cytoplasm] + NADH [cytoplasm] | several | - | - | -
2-KETO-ADIPATE-DEHYDROG-RXNNo4 | 1.10274e-05 prot_KAI7835395.1 [0] + pmet_2-KETO-ADIPATE-DEHYDROG-RXN [0] -> CO2 [cytoplasm] + glutaryl-CoA [cytoplasm] + NADH [cytoplasm] | several | - | - | -
2-KETO-ADIPATE-DEHYDROG-RXNNo5 | 2.69804e-05 prot_KAI7843660.1 [0] + pmet_2-KETO-ADIPATE-DEHYDROG-RXN [0] -> CO2 [cytoplasm] + glutaryl-CoA [cytoplasm] + NADH [cytoplasm] | several | - | - | -
RXN-14209_bNo1 | 1.29569e-05 prot_KAI7845087.1 [0] + pmet_RXN-14209 [boundary] -> | several | - | - | -
RXN-14209_bNo2 | 1.1227e-05 prot_KAI7843680.1 [0] + pmet_RXN-14209 [boundary] -> | several | - | - | -
RXN-14209_bNo3 | 4.68979e-05 prot_KAI7843054.1 [0] + pmet_RXN-14209 [boundary] -> | several | - | - | -
RXN-14209_bNo4 | 1.67808e-05 prot_KAI7838277.1 [0] + pmet_RXN-14209 [boundary] -> | several | - | - | -
PHOSPHASERDECARB-RXNNo1 | 4.02556e-05 prot_KAI7845327.1 [0] + pmet_PHOSPHASERDECARB-RXN [0] -> CO2 [mitochondrion] + L-1-PHOSPHATIDYL-ETHANOLAMINE [mitochondrion] | several | - | - | -
PHOSPHASERDECARB-RXNNo2 | 4.81279e-05 prot_KAI7845326.1 [0] + pmet_PHOSPHASERDECARB-RXN [0] -> CO2 [mitochondrion] + L-1-PHOSPHATIDYL-ETHANOLAMINE [mitochondrion] | several | - | - | -
RXN66-221No1 | 0.000121874 prot_KAI7835366.1 [0] + pmet_RXN66-221 [0] -> CO2 [cytoplasm] + dopamine [cytoplasm] | several | - | - | -
RXN66-221No2 | 7.15087e-05 prot_KAI7846406.1 [0] + pmet_RXN66-221 [0] -> CO2 [cytoplasm] + dopamine [cytoplasm] | several | - | - | -
RXN-14143No1 | 6.38421e-05 prot_KAI7843779.1 [0] + pmet_RXN-14143 [0] -> 2'-deoxyuridine [cytoplasm] + phosphate [cytoplasm] | several | - | - | -
RXN-14143No2 | 2.10442e-05 prot_KAI7841551.1 [0] + pmet_RXN-14143 [0] -> 2'-deoxyuridine [cytoplasm] + phosphate [cytoplasm] | several | - | - | -
RXN-14143No3 | 4.21691e-06 prot_KAI7841826.1 [0] + pmet_RXN-14143 [0] -> 2'-deoxyuridine [cytoplasm] + phosphate [cytoplasm] | several | - | - | -
RXN-14143No4 | 4.9895e-05 prot_KAI7840876.1 [0] + pmet_RXN-14143 [0] -> 2'-deoxyuridine [cytoplasm] + phosphate [cytoplasm] | several | - | - | -
RXN-14143No5 | 4.34433e-06 prot_KAI7843965.1 [0] + pmet_RXN-14143 [0] -> 2'-deoxyuridine [cytoplasm] + phosphate [cytoplasm] | several | - | - | -
RETINAL-DEHYDROGENASE-RXNNo1 | 1.33484e-05 prot_KAI7845087.1 [0] + pmet_RETINAL-DEHYDROGENASE-RXN [0] -> 2 H+ [mitochondrion] + NADH [mitochondrion] + all-trans-retinoate [mitochondrion] | several | - | - | -
RETINAL-DEHYDROGENASE-RXNNo2 | 9.94911e-06 prot_KAI7843680.1 [0] + pmet_RETINAL-DEHYDROGENASE-RXN [0] -> 2 H+ [mitochondrion] + NADH [mitochondrion] + all-trans-retinoate [mitochondrion] | several | - | - | -
RETINAL-DEHYDROGENASE-RXNNo3 | 4.83573e-05 prot_KAI7843054.1 [0] + pmet_RETINAL-DEHYDROGENASE-RXN [0] -> 2 H+ [mitochondrion] + NADH [mitochondrion] + all-trans-retinoate [mitochondrion] | several | - | - | -
RETINAL-DEHYDROGENASE-RXNNo4 | 2.37769e-05 prot_KAI7838277.1 [0] + pmet_RETINAL-DEHYDROGENASE-RXN [0] -> 2 H+ [mitochondrion] + NADH [mitochondrion] + all-trans-retinoate [mitochondrion] | several | - | - | -
RXN-1401No1 | 2.21725e-05 prot_KAI7842911.1 [0] + pmet_RXN-1401 [0] -> ammonium [cytoplasm] + hydrogen peroxide [cytoplasm] + (indol-3-yl)acetaldehyde [cytoplasm] | several | - | - | -
RXN-1401No2 | 1.3465e-05 prot_KAI7837241.1 [0] + pmet_RXN-1401 [0] -> ammonium [cytoplasm] + hydrogen peroxide [cytoplasm] + (indol-3-yl)acetaldehyde [cytoplasm] | several | - | - | -
RXN-1401No3 | 2.30101e-05 prot_KAI7838052.1 [0] + pmet_RXN-1401 [0] -> ammonium [cytoplasm] + hydrogen peroxide [cytoplasm] + (indol-3-yl)acetaldehyde [cytoplasm] | several | - | - | -
RXN-1401No4 | 1.14844e-05 prot_KAI7838053.1 [0] + pmet_RXN-1401 [0] -> ammonium [cytoplasm] + hydrogen peroxide [cytoplasm] + (indol-3-yl)acetaldehyde [cytoplasm] | several | - | - | -
RXN-1401No5 | 1.70857e-05 prot_KAI7839402.1 [0] + pmet_RXN-1401 [0] -> ammonium [cytoplasm] + hydrogen peroxide [cytoplasm] + (indol-3-yl)acetaldehyde [cytoplasm] | several | - | - | -
RXN-1401No6 | 5.67909e-06 prot_KAI7845494.1 [0] + pmet_RXN-1401 [0] -> ammonium [cytoplasm] + hydrogen peroxide [cytoplasm] + (indol-3-yl)acetaldehyde [cytoplasm] | several | - | - | -
RXN-1401No7 | 2.32501e-06 prot_KAI7846465.1 [0] + pmet_RXN-1401 [0] -> ammonium [cytoplasm] + hydrogen peroxide [cytoplasm] + (indol-3-yl)acetaldehyde [cytoplasm] | several | - | - | -
RXN-1401No8 | 0.000101939 prot_KAI7844054.1 [0] + pmet_RXN-1401 [0] -> ammonium [cytoplasm] + hydrogen peroxide [cytoplasm] + (indol-3-yl)acetaldehyde [cytoplasm] | several | - | - | -
RXN-1401No9 | 1.65701e-05 prot_KAI7841213.1 [0] + pmet_RXN-1401 [0] -> ammonium [cytoplasm] + hydrogen peroxide [cytoplasm] + (indol-3-yl)acetaldehyde [cytoplasm] | several | - | - | -
RXN-1401No10 | 8.87578e-06 prot_KAI7842303.1 [0] + pmet_RXN-1401 [0] -> ammonium [cytoplasm] + hydrogen peroxide [cytoplasm] + (indol-3-yl)acetaldehyde [cytoplasm] | several | - | - | -
RXN-1106No1 | 4.72344e-05 prot_KAI7838215.1 [0] + pmet_RXN-1106 [0] -> CoA [cytoplasm] + coniferaldehyde [cytoplasm] + NADP+ [cytoplasm] | several | - | - | -
RXN-1106No2 | 4.13318e-05 prot_KAI7843560.1 [0] + pmet_RXN-1106 [0] -> CoA [cytoplasm] + coniferaldehyde [cytoplasm] + NADP+ [cytoplasm] | several | - | - | -
RXN-1124No1 | 5.01321e-05 prot_KAI7838215.1 [0] + pmet_RXN-1124 [0] -> NADP+ [endoplasmicReticulum] + CoA [endoplasmicReticulum] + sinapaldehyde [endoplasmicReticulum] | several | - | - | -
tRXN_SINAPALDEHYDE_en_cy | sinapaldehyde [endoplasmicReticulum] -> sinapaldehyde [cytoplasm] | several | - | - | -
RXN-1124No2 | 4.13318e-05 prot_KAI7843560.1 [0] + pmet_RXN-1124 [0] -> NADP+ [endoplasmicReticulum] + CoA [endoplasmicReticulum] + sinapaldehyde [endoplasmicReticulum] | several | - | - | -
RXN-1124_bNo1 | 2.60429e-05 prot_KAI7838215.1 [0] + pmet_RXN-1124 [boundary] -> | several | - | - | -
RXN-1124_bNo2 | 1.69212e-05 prot_KAI7843560.1 [0] + pmet_RXN-1124 [boundary] -> | several | - | - | -
1.14.19.1-RXNNo1 | 0.000163699 prot_KAI7836294.1 [0] + pmet_1.14.19.1-RXN [0] -> 2 FERRICYTOCHROME-B5 [endoplasmicReticulum] + oleoyl-CoA [endoplasmicReticulum] + 2 H2O [endoplasmicReticulum] | several | - | - | -
1.14.19.1-RXNNo2 | 0.000160617 prot_KAI7845853.1 [0] + pmet_1.14.19.1-RXN [0] -> 2 FERRICYTOCHROME-B5 [endoplasmicReticulum] + oleoyl-CoA [endoplasmicReticulum] + 2 H2O [endoplasmicReticulum] | several | - | - | -
THROMBOXANE-A-SYNTHASE-RXNNo1 | 2.1724e-05 prot_KAI7836607.1 [0] + pmet_THROMBOXANE-A-SYNTHASE-RXN [0] -> thromboxane A2 [endoplasmicReticulum] | several | - | - | -